Ubiquinone and other terpenoid-quinone biosynthesis - Acinetobacter zhairuonensis
KEGG pathway azu00130
Organism: Acinetobacter zhairuonensis (Prokaryotes > Bacteria > other Gammaproteobacteria > Acinetobacter)
Projected from a reference pathway through KEGG orthologs, so not all of it need apply to this organism.
Only part of this genome's gene assignments is listed here.
Class: Metabolism > Metabolism of cofactors and vitamins

Ubiquinone (UQ), also called coenzyme Q, and plastoquinone (PQ) are electron carriers in oxidative phosphorylation and photosynthesis, respectively. The quinoid nucleus of ubiquinone is derived from the shikimate pathway; 4-hydroxybenzoate is directly formed from chorismate in bacteria, while it can be formed from either chorismate or tyrosine in yeast. The following biosynthesis of terpenoid moiety involves reactions of prenylation, decarboxylation, and three hydroxylations alternating with three methylations. The order of these reactions are somewhat different between bacteria and yeast. Phylloquinone (vitamin K1), menaquinone (vitamin K2), and tocopherol (vitamin E) are fat-soluble vitamins. Phylloquinone is a compound present in all photosynthetic plants serving as a cofactor for photosystem I-mediated electron transport. Menaquinone is an obligatory component of the electron-transfer pathway in bacteria.

Reactions:
2-Polyprenyl-6-hydroxyphenol => 2-Polyprenyl-6-methoxyphenol. 2-Polyprenyl-6-hydroxyphenol + S-Adenosyl-L-methionine <=> 2-Polyprenyl-6-methoxyphenol + S-Adenosyl-L-homocysteine (R08769, EC 2.1.1.222). Catalysed by 2-polyprenyl-6-hydroxyphenyl methylase / 3-demethylubiquinone-9 3-methyltransferase: ubiG (ACJQW4_04950).
2-Polyprenyl-6-methoxyphenol => 2-Methoxy-6-all-trans-polyprenyl-1,4-benzoquinol. 2-Polyprenyl-6-methoxyphenol + Oxygen <=> 2-Methoxy-6-all-trans-polyprenyl-1,4-benzoquinol + H2O (R12658, EC 1.14.13.-). Catalysed by 2-octaprenyl-6-methoxyphenol hydroxylase: ubiH (ACJQW4_09520).
3-Demethylubiquinol => Ubiquinol. S-Adenosyl-L-methionine + 3-Demethylubiquinol <=> S-Adenosyl-L-homocysteine + Ubiquinol (R12657, EC 2.1.1.64). Catalysed by 2-polyprenyl-6-hydroxyphenyl methylase / 3-demethylubiquinone-9 3-methyltransferase: ubiG.
2-Polyprenyl-6-methoxyphenol + Oxygen <=> 2-Polyprenyl-6-methoxy-1,4-benzoquinone + H2O (R08773, EC 1.14.13.-). Catalysed by 2-octaprenyl-6-methoxyphenol hydroxylase: ubiH.
